1,6-anhydro-N-acetylmuramate degradation in Sinimarinibacterium flocculans

Class: Amino-sugar metabolism. Proteins placed by automatic annotation (unreviewed entries).

Member: anhydro-N-acetylmuramic acid kinase (EC 2.7.1.170). Genes: anmK (C8D93_102289, A0A318ED72)
  1,6-anhydro-N-acetyl-beta-muramate + ATP + H2O = N-acetyl-D-muramate 6-phosphate + ADP + H(+) [RHEA:24952]
